Organism: Homo sapiens
Evidence: text mining, prediction, high-throughput screens or automatic expansion of pathway diagrams; not curated as such by hand

Text-mined or predicted regulation:
- Transcription factors without a cited paper, each regulates transcription of [this gene product]: CTCF [ENCODE-proximal]

Intercellular roles and location: intracellular

Target: SELENOM
Identifier: Q8WWX9
Protein name: Selenoprotein M